Pyrimidine metabolism - Nocardiopsis changdeensis
KEGG pathway ncg00240
Organism: Nocardiopsis changdeensis (Prokaryotes > Bacteria > Actinomycetota > Nocardiopsis)
The steps and any description are KEGG's general ones. This genome's genes are matched to them by orthology.
Only part of this genome's gene assignments is listed here.
Class: Metabolism > Nucleotide metabolism

Pyrimidine ribonucleotide biosynthesis, UMP => UDP/UTP,CDP/CTP (module M00052, complete in this genome):
Step 1: UMP <=> UDP. ATP + UMP <=> ADP + UDP (R00158, EC 2.7.4.22). Catalysed by uridylate kinase: KGD84_26325.
Step 2: UDP <=> UTP. ATP + UDP <=> ADP + UTP (R00156, EC 2.7.4.6). Catalysed by nucleoside-diphosphate kinase: ndk (KGD84_07980), KGD84_19105.
Step 3: UTP => CTP. ATP + UTP + Ammonia <=> ADP + Orthophosphate + CTP (R00571, EC 6.3.4.2). Catalysed by CTP synthase: KGD84_22540. Alternatively: ATP + UTP + L-Glutamine + H2O <=> ADP + Orthophosphate + CTP + L-Glutamate (R00573, EC 6.3.4.2). Catalysed by CTP synthase: KGD84_22540.
Step 4: CTP <=> CDP. ATP + CDP <=> ADP + CTP (R00570, EC 2.7.4.6). Catalysed by nucleoside-diphosphate kinase: ndk, KGD84_19105.

De novo pyrimidine biosynthesis, glutamine (+ PRPP) => UMP (module M00051, partly present):
Step 1: L-Glutamine => Carbamoyl phosphate. 2 ATP + L-Glutamine + HCO3- + H2O <=> 2 ADP + Orthophosphate + L-Glutamate + Carbamoyl phosphate (R00575, EC 6.3.5.5). Catalysed by carbamoyl-phosphate synthase large subunit: KGD84_08565, carB (KGD84_09685); carbamoyl-phosphate synthase small subunit: carA (KGD84_09680).
Step 2: Carbamoyl phosphate => N-Carbamoyl-L-aspartate. Carbamoyl phosphate + L-Aspartate <=> Orthophosphate + N-Carbamoyl-L-aspartate (R01397, EC 2.1.3.2). Catalysed by aspartate carbamoyltransferase catalytic subunit: KGD84_09670.
Step 3: N-Carbamoyl-L-aspartate <=> (S)-Dihydroorotate. (S)-Dihydroorotate + H2O <=> N-Carbamoyl-L-aspartate (R01993, EC 3.5.2.3). Catalysed by dihydroorotase: KGD84_09675.
Step 4: (S)-Dihydroorotate <=> Orotate. (S)-Dihydroorotate + Quinone <=> Orotate + Hydroquinone (R01868, EC 1.3.5.2). Catalysed by dihydroorotate dehydrogenase: KGD84_23430. Alternatively: (S)-Dihydroorotate + NAD+ <=> Orotate + H+ + NADH (R01869, EC 1.3.1.14). Catalysed by dihydroorotate dehydrogenase (NAD+) catalytic subunit: KGD84_09695.
Step 5: Orotate + 5-Phospho-alpha-D-ribose 1-diphosphate <=> Orotidine 5'-phosphate. Orotidine 5'-phosphate + Diphosphate <=> Orotate + 5-Phospho-alpha-D-ribose 1-diphosphate (R01870, EC 2.4.2.10). Catalysed by orotate phosphoribosyltransferase: KGD84_30805.
Step 6: Orotidine 5'-phosphate => UMP. Orotidine 5'-phosphate <=> UMP + CO2 (R00965, EC 4.1.1.23). Catalysed by orotidine-5'-phosphate decarboxylase: pyrF (KGD84_09700).

Pyrimidine deoxyribonucleotide biosynthesis, UDP => dTTP (module M00938, partly present):
Step 1: UDP => dUDP. dUDP + Thioredoxin disulfide + H2O <=> Thioredoxin + UDP (R02018, EC 1.17.4.1). Catalysed by ribonucleoside-diphosphate reductase beta chain: KGD84_03600, KGD84_30640.
Step 2: dUDP <=> dUTP. ATP + dUDP <=> ADP + dUTP (R02331, EC 2.7.4.6). Catalysed by nucleoside-diphosphate kinase: ndk, KGD84_19105.
Step 3: dUTP => dUMP. dUTP + H2O <=> dUMP + Diphosphate (R02100, EC 3.6.1.23). Catalysed by dUTP diphosphatase: dut (KGD84_10965).
Step 4: dUMP => dTMP. dUMP + 5,10-Methylenetetrahydrofolate <=> Dihydrofolate + dTMP (R02101, EC 2.1.1.45). Catalysed by thymidylate synthase: KGD84_19100. Alternatively: 5,10-Methylenetetrahydrofolate + dUMP + NADPH + H+ <=> Tetrahydrofolate + dTMP + NADP+ (R06613, EC 2.1.1.148). Catalysed by thymidylate synthase (FAD): thyX (KGD84_21170).
Step 5: dTMP => dTDP. ATP + dTMP <=> ADP + dTDP (R02094, EC 2.7.4.9). Catalysed by dTMP kinase: KGD84_07495, tmk (KGD84_28865).
Step 6: dTDP <=> dTTP. ATP + dTDP <=> ADP + dTTP (R02093, EC 2.7.4.6). Catalysed by nucleoside-diphosphate kinase: ndk, KGD84_19105.

Pyrimidine degradation, uracil => beta-alanine, thymine => 3-aminoisobutanoate (module M00046, partly present):
Step 1: Uracil <=> 5,6-Dihydrouracil. Reaction R00978 or R00977.
Step 2: 5,6-Dihydrouracil <=> 3-Ureidopropionate. 5,6-Dihydrouracil + H2O <=> 3-Ureidopropionate (R02269, EC 3.5.2.2). Catalysed by dihydropyrimidinase: KGD84_19660, hydA (KGD84_27865).
Step 3: 3-Ureidopropionate => beta-Alanine. 3-Ureidopropionate + H2O <=> beta-Alanine + CO2 + Ammonia (R00905, EC 3.5.1.6). Catalysed by beta-ureidopropionase: KGD84_27860; beta-ureidopropionase / N-carbamoyl-L-amino-acid hydrolase: KGD84_10205, KGD84_13270.
Step 4: New starting compound: Thymine <=> (R)-5,6-Dihydrothymine. Reaction R01415 or R11026.
Step 5: (R)-5,6-Dihydrothymine <=> (R)-3-Ureidoisobutyrate. (R)-5,6-Dihydrothymine + H2O <=> (R)-3-Ureidoisobutyrate (R03055, EC 3.5.2.2). Catalysed by dihydropyrimidinase: KGD84_19660, hydA.
Step 6: (R)-3-Ureidoisobutyrate => (R)-3-Amino-2-methylpropanoate. (R)-3-Ureidoisobutyrate + H2O <=> (R)-3-Amino-2-methylpropanoate + CO2 + Ammonia (R04666, EC 3.5.1.6). Catalysed by beta-ureidopropionase: KGD84_27860; beta-ureidopropionase / N-carbamoyl-L-amino-acid hydrolase: KGD84_10205, KGD84_13270.

Deoxyribonucleotide biosynthesis, ADP/GDP/CDP/UDP => dATP/dGTP/dCTP/dUTP (module M00053, partly present):
Step 1: ADP => dADP. dADP + Thioredoxin disulfide + H2O <=> Thioredoxin + ADP (R02017, EC 1.17.4.1). Catalysed by ribonucleoside-diphosphate reductase beta chain: KGD84_03600, KGD84_30640.
Step 2: dADP => dATP. ATP + dADP <=> ADP + dATP (R01137, EC 2.7.4.6). Catalysed by nucleoside-diphosphate kinase: ndk, KGD84_19105.
Step 3: New starting compound: GDP => dGDP. dGDP + Thioredoxin disulfide + H2O <=> GDP + Thioredoxin (R02019, EC 1.17.4.1). Catalysed by ribonucleoside-diphosphate reductase beta chain: KGD84_03600, KGD84_30640.
Step 4: dGDP => dGTP. ATP + dGDP <=> ADP + dGTP (R01857, EC 2.7.4.6). Catalysed by nucleoside-diphosphate kinase: ndk, KGD84_19105.
Step 5: New starting compound: CDP => dCDP. dCDP + Thioredoxin disulfide + H2O <=> Thioredoxin + CDP (R02024, EC 1.17.4.1). Catalysed by ribonucleoside-diphosphate reductase beta chain: KGD84_03600, KGD84_30640.
Step 6: dCDP <=> dCTP. ATP + dCDP <=> ADP + dCTP (R02326, EC 2.7.4.6). Catalysed by nucleoside-diphosphate kinase: ndk, KGD84_19105.
Step 7: New starting compound: UDP => dUDP. Reaction R02018 (KGD84_03600, KGD84_30640), as in step 1 of module M00938.
Step 8: dUDP <=> dUTP. Reaction R02331 (ndk, KGD84_19105), as in step 2 of module M00938.

Further reactions:
  Uracil => (Z)-3-Ureidoacrylate peracid. Uracil + Reduced FMN + Oxygen <=> (Z)-3-Ureidoacrylate peracid + FMN (R09936, EC 1.14.99.46). Catalysed by pyrimidine oxygenase: KGD84_30170.
  Uracil => UMP. UMP + Diphosphate <=> Uracil + 5-Phospho-alpha-D-ribose 1-diphosphate (R00966, EC 2.4.2.9). Catalysed by uracil phosphoribosyltransferase: upp (KGD84_31500); pyrimidine operon attenuation protein / uracil phosphoribosyltransferase: pyrR (KGD84_09665).
  UMP => Uridine. UMP + H2O <=> Uridine + Orthophosphate (R00963, EC 3.1.3.5). Catalysed by 5'-nucleotidase: KGD84_11790; 5'-nucleotidase / UDP-sugar diphosphatase: KGD84_05240.
  dUMP => dUDP. ATP + dUMP <=> ADP + dUDP (R02098, EC 2.7.4.9). Catalysed by dTMP kinase: KGD84_07495, tmk.
  dUMP => Deoxyuridine. dUMP + H2O <=> Deoxyuridine + Orthophosphate (R02102, EC 3.1.3.5). Catalysed by 5'-nucleotidase: KGD84_11790; 5'-nucleotidase / UDP-sugar diphosphatase: KGD84_05240.
  Deoxyuridine => dUMP. ATP + Deoxyuridine <=> ADP + dUMP (R02099, EC 2.7.1.21). Catalysed by thymidine kinase: KGD84_26900.
  Deoxyuridine <=> Uracil. Deoxyuridine + Orthophosphate <=> Uracil + 2-Deoxy-D-ribose 1-phosphate (R02484, EC 2.4.2.4). Catalysed by thymidine phosphorylase: KGD84_09015.
  dTMP => Thymidine. dTMP + H2O <=> Thymidine + Orthophosphate (R01569, EC 3.1.3.5). Catalysed by 5'-nucleotidase: KGD84_11790; 5'-nucleotidase / UDP-sugar diphosphatase: KGD84_05240.
  Thymidine => dTMP. ATP + Thymidine <=> ADP + dTMP (R01567, EC 2.7.1.21). Catalysed by thymidine kinase: KGD84_26900.
  Thymidine <=> Thymine + 2-Deoxy-D-ribose 1-phosphate. Thymidine + Orthophosphate <=> Thymine + 2-Deoxy-D-ribose 1-phosphate (R01570, EC 2.4.2.4). Catalysed by thymidine phosphorylase: KGD84_09015.
  CMP => Cytidine. CMP + H2O <=> Cytidine + Orthophosphate (R00511, EC 3.1.3.5). Catalysed by 5'-nucleotidase: KGD84_11790; 5'-nucleotidase / UDP-sugar diphosphatase: KGD84_05240.
  CMP <=> CDP. ATP + CMP <=> ADP + CDP (R00512, EC 2.7.4.25). Catalysed by CMP/dCMP kinase: KGD84_22490.
  dCMP => Deoxycytidine. dCMP + H2O <=> Deoxycytidine + Orthophosphate (R01664, EC 3.1.3.5). Catalysed by 5'-nucleotidase: KGD84_11790; 5'-nucleotidase / UDP-sugar diphosphatase: KGD84_05240.
  dCMP <=> dCDP. ATP + dCMP <=> ADP + dCDP (R01665, EC 2.7.4.25). Catalysed by CMP/dCMP kinase: KGD84_22490.
  2'-Deoxy-5-hydroxymethylcytidine-5'-diphosphate => 2'-Deoxy-5-hydroxymethylcytidine-5'-triphosphate. 2'-Deoxy-5-hydroxymethylcytidine-5'-diphosphate + ATP <=> 2'-Deoxy-5-hydroxymethylcytidine-5'-triphosphate + ADP (R00139, EC 2.7.4.6). Catalysed by nucleoside-diphosphate kinase: ndk, KGD84_19105.
  Deoxycytidine => Deoxyuridine. Deoxycytidine + H2O <=> Deoxyuridine + Ammonia (R02485, EC 3.5.4.5). Catalysed by cytidine deaminase: KGD84_09010.
  dCTP => dUTP. dCTP + H2O <=> dUTP + Ammonia (R02325, EC 3.5.4.13). Catalysed by dCTP deaminase: KGD84_30405.
  Cytidine => Uridine. Cytidine + H2O <=> Uridine + Ammonia (R01878, EC 3.5.4.5). Catalysed by cytidine deaminase: KGD84_09010.

Modules complete in this genome:
  Pyrimidine ribonucleotide biosynthesis, UMP => UDP/UTP,CDP/CTP (M00052)
